L-arginine degradation via AST pathway in Buttiauxella brennerae ATCC 51605

Class: Amino-acid degradation. Proteins placed by automatic annotation (unreviewed entries).

Sub-pathway: L-glutamate and succinate from L-arginine
Step 1 of 5: arginine N-succinyltransferase (EC 2.3.1.109). Genes: astA (M975_1112, A0A1B7IS95)
  succinyl-CoA + L-arginine = N(2)-succinyl-L-arginine + CoA + H(+) [RHEA:15185]
Step 2 of 5: N-succinylarginine dihydrolase (EC 3.5.3.23). Genes: astB (M975_1114, A0A1B7IS64)
  N(2)-succinyl-L-arginine + 2 H2O + 2 H(+) = N(2)-succinyl-L-ornithine + 2 NH4(+) + CO2 [RHEA:19533]
Step 4 of 5: succinylglutamate-semialdehyde dehydrogenase (EC 1.2.1.71). Genes: astD (M975_1113, A0A1B7ISA6)
  N-succinyl-L-glutamate 5-semialdehyde + NAD(+) + H2O = N-succinyl-L-glutamate + NADH + 2 H(+) [RHEA:10812]
Step 5 of 5: succinylglutamate desuccinylase (EC 3.5.1.96). Genes: astE (M975_1115, A0A1B7IS62)
  N-succinyl-L-glutamate + H2O = L-glutamate + succinate [RHEA:15169]
